D-ribose degradation in Erysipelothrix larvae

Class: Carbohydrate metabolism. Proteins placed by automatic annotation (unreviewed entries).

Sub-pathway: D-ribose 5-phosphate from beta-D-ribopyranose
Step 2 of 2: ribokinase (EC 2.7.1.15). Genes: rbsK (AOC36_04630, A0A0X8GZH4)
  D-ribose + ATP = D-ribose 5-phosphate + ADP + H(+) [RHEA:13697]
